Organism: Triticum aestivum
Source: MapMan bin assignment (PLAZA 5.0)

Component (3):
- LOC123062644 (actin-related protein 2)
- LOC123071467 (actin-related protein 2)
- LOC123079803 (actin-related protein 2)

Component Arp3 (6):
LOC123165209, LOC123162128, LOC123144706, LOC123127605, LOC123137346, LOC123147474

Component ArpC1 (3):
LOC123139870, LOC123175219, LOC123146172

Component ArpC2 (6):
- LOC123061625 (actin-related protein 2/3 complex subunit 2A)
- LOC123189905 (actin-related protein 2/3 complex subunit 2B)
- LOC123054019 (actin-related protein 2/3 complex subunit 2B)
- LOC123046136 (actin-related protein 2/3 complex subunit 2B)
- LOC123078693 (actin-related protein 2/3 complex subunit 2A)
- LOC123070246 (actin-related protein 2/3 complex subunit 2A)

Component ArpC3 (5):
- TraesCS7A03G1263800
- LOC123163845 (actin-related protein 2/3 complex subunit 3)
- TraesCS7B03G1180800
- TraesCS7D03G1205000
- LOC123067439 (actin-related protein 2/3 complex subunit 3-like)

Component ArpC4 (2):
LOC123087612, LOC123114322

Component ArpC5 (3):
- LOC123043689 (actin-related protein 2/3 complex subunit 5A)
- LOC123187482 (actin-related protein 2/3 complex subunit 5A)
- LOC123051557 (actin-related protein 2/3 complex subunit 5A)

MapMan bin: Cytoskeleton organisation > microfilament network > actin polymerisation > Arp2/3 actin polymerization initiation complex
Identifier: 20.2.2.1
Parent bin: Cytoskeleton organisation > microfilament network > actin polymerisation
Child terms with annotated genes: Cytoskeleton organisation > microfilament network > actin polymerisation > Arp2/3 actin polymerization initiation complex > component Arp2 (3); Cytoskeleton organisation > microfilament network > actin polymerisation > Arp2/3 actin polymerization initiation complex > component Arp3 (6); Cytoskeleton organisation > microfilament network > actin polymerisation > Arp2/3 actin polymerization initiation complex > component ArpC1 (3); Cytoskeleton organisation > microfilament network > actin polymerisation > Arp2/3 actin polymerization initiation complex > component ArpC2 (6); Cytoskeleton organisation > microfilament network > actin polymerisation > Arp2/3 actin polymerization initiation complex > component ArpC3 (5); Cytoskeleton organisation > microfilament network > actin polymerisation > Arp2/3 actin polymerization initiation complex > component ArpC4 (2); Cytoskeleton organisation > microfilament network > actin polymerisation > Arp2/3 actin polymerization initiation complex > component ArpC5 (3)
